Lysine degradation - Athene noctua (little owl)
KEGG pathway anoc00310
Organism: Athene noctua (little owl) (Eukaryotes > Animals > Birds > Strigiformes)
Projected from a reference pathway through KEGG orthologs, so not all of it need apply to this organism.
Only part of this genome's gene assignments is listed here.
Class: Metabolism > Amino acid metabolism

[Lysine degradation, lysine => saccharopine => acetoacetyl-CoA (module M00032, complete in this genome)]
Step 1: L-Lysine => N6-(L-1,3-Dicarboxypropyl)-L-lysine. N6-(L-1,3-Dicarboxypropyl)-L-lysine + NADP+ + H2O <=> L-Lysine + 2-Oxoglutarate + NADPH + H+ (R00716, EC 1.5.1.8). Catalysed by alpha-aminoadipic semialdehyde synthase: AASS (141959324).
Step 2: N6-(L-1,3-Dicarboxypropyl)-L-lysine <=> L-2-Aminoadipate 6-semialdehyde. N6-(L-1,3-Dicarboxypropyl)-L-lysine + NAD+ + H2O <=> L-Glutamate + L-2-Aminoadipate 6-semialdehyde + NADH + H+ (R02313, EC 1.5.1.9). Catalysed by alpha-aminoadipic semialdehyde synthase: AASS.
Step 3: L-2-Aminoadipate 6-semialdehyde => L-2-Aminoadipate. L-2-Aminoadipate 6-semialdehyde + NAD+ + H2O <=> L-2-Aminoadipate + NADH + H+ (R03102, EC 1.2.1.31). Catalysed by aldehyde dehydrogenase family 7 member A1: ALDH7A1 (141973186). Alternatively: L-2-Aminoadipate 6-semialdehyde + NADP+ + H2O <=> L-2-Aminoadipate + NADPH + H+ (R03103, EC 1.2.1.31). Catalysed by aldehyde dehydrogenase family 7 member A1: ALDH7A1.
Step 4: L-2-Aminoadipate <=> 2-Oxoadipate. L-2-Aminoadipate + 2-Oxoglutarate <=> 2-Oxoadipate + L-Glutamate (R01939, EC 2.6.1.39). Catalysed by kynurenine/2-aminoadipate aminotransferase: AADAT (141959792).
Step 5: 2-Oxoadipate + Enzyme N6-(lipoyl)lysine => [Dihydrolipoyllysine-residue succinyltransferase] S-glutaryldihydrolipoyllysine. 2-Oxoadipate + Enzyme N6-(lipoyl)lysine <=> [Dihydrolipoyllysine-residue succinyltransferase] S-glutaryldihydrolipoyllysine + CO2 (R01940, EC 1.2.4.-). Catalysed by 2-oxoadipate dehydrogenase E1 component: DHTKD1 (141958738). Alternatively: 2-Oxoadipate + Thiamin diphosphate <=> 4-Carboxy-1-hydroxybutyryl-ThPP + CO2 (R13166, EC 1.2.4.-). Catalysed by 2-oxoadipate dehydrogenase E1 component: DHTKD1. Then: 4-Carboxy-1-hydroxybutyryl-ThPP + Enzyme N6-(lipoyl)lysine <=> [Dihydrolipoyllysine-residue succinyltransferase] S-glutaryldihydrolipoyllysine + Thiamin diphosphate (R13167, EC 1.2.4.-). Catalysed by 2-oxoadipate dehydrogenase E1 component: DHTKD1.
Step 6: [Dihydrolipoyllysine-residue succinyltransferase] S-glutaryldihydrolipoyllysine => Glutaryl-CoA. Glutaryl-CoA + Enzyme N6-(dihydrolipoyl)lysine <=> CoA + [Dihydrolipoyllysine-residue succinyltransferase] S-glutaryldihydrolipoyllysine (R02571, EC 2.3.1.61). Catalysed by 2-oxoglutarate dehydrogenase E2 component (dihydrolipoamide succinyltransferase): DLST (141962197).
Alternative to steps 5-6: 2-Oxoadipate => Glutaryl-CoA. 2-Oxoadipate + CoA + NAD+ <=> Glutaryl-CoA + CO2 + NADH + H+ (R01933, EC 1.2.1.-). Catalysed by dihydrolipoyl dehydrogenase: DLD (141959368); 2-oxoglutarate dehydrogenase E2 component (dihydrolipoamide succinyltransferase): DLST; 2-oxoadipate dehydrogenase E1 component: DHTKD1.
Step 7: New starting compound: Enzyme N6-(dihydrolipoyl)lysine => Enzyme N6-(lipoyl)lysine. Enzyme N6-(dihydrolipoyl)lysine + NAD+ <=> Enzyme N6-(lipoyl)lysine + NADH + H+ (R07618, EC 1.8.1.4). Catalysed by dihydrolipoyl dehydrogenase: DLD.
Step 8: From the product of step 6: Glutaryl-CoA => Crotonoyl-CoA. Glutaryl-CoA + Electron-transferring flavoprotein <=> Crotonoyl-CoA + Reduced electron-transferring flavoprotein + CO2 (R02488, EC 1.3.8.6). Catalysed by glutaryl-CoA dehydrogenase: GCDH (141972109).
Step 9: Crotonoyl-CoA => (S)-3-Hydroxybutanoyl-CoA. (S)-3-Hydroxybutanoyl-CoA <=> Crotonoyl-CoA + H2O (R03026, EC 4.2.1.17). Catalysed by enoyl-CoA hydratase: ECHS1 (141968976); enoyl-CoA hydratase / 3-hydroxyacyl-CoA dehydrogenase / 3,2-trans-enoyl-CoA isomerase: EHHADH (141963356); enoyl-CoA hydratase / long-chain 3-hydroxyacyl-CoA dehydrogenase: HADHA (141955637).
Step 10: (S)-3-Hydroxybutanoyl-CoA <=> Acetoacetyl-CoA. (S)-3-Hydroxybutanoyl-CoA + NAD+ <=> Acetoacetyl-CoA + NADH + H+ (R01975, EC 1.1.1.35). Catalysed by 3-hydroxyacyl-CoA dehydrogenase: HADH (141960282); enoyl-CoA hydratase / 3-hydroxyacyl-CoA dehydrogenase / 3,2-trans-enoyl-CoA isomerase: EHHADH.

[Further reactions]
Acetoacetyl-CoA => Acetyl-CoA. 2 Acetyl-CoA <=> CoA + Acetoacetyl-CoA (R00238, EC 2.3.1.9). Catalysed by acetyl-CoA C-acetyltransferase: ACAT2 (141956259), ACAT1 (141965025).
L-Pipecolate => (S)-2,3,4,5-Tetrahydropyridine-2-carboxylate. L-Pipecolate + Oxygen <=> (S)-2,3,4,5-Tetrahydropyridine-2-carboxylate + Hydrogen peroxide (R02204, EC 1.5.3.7). Catalysed by sarcosine oxidase / L-pipecolate oxidase: PIPOX (141968194).
Protein lysine => Procollagen 5-hydroxy-L-lysine. Protein lysine + 2-Oxoglutarate + Oxygen <=> Procollagen 5-hydroxy-L-lysine + Succinate + CO2 (R03376, EC 1.14.11.4). Catalysed by procollagen-lysine,2-oxoglutarate 5-dioxygenase 2: PLOD2 (141963189).
Procollagen 5-hydroxy-L-lysine => 5-(D-Galactosyloxy)-L-lysine-procollagen. UDP-alpha-D-galactose + Procollagen 5-hydroxy-L-lysine <=> UDP + 5-(D-Galactosyloxy)-L-lysine-procollagen (R03380, EC 2.4.1.50). Catalysed by collagen beta-1,O-galactosyltransferase: COLGALT2 (141961416), COLGALT1 (141972148).
Protein lysine => Protein N6-methyl-L-lysine. Protein lysine + S-Adenosyl-L-methionine <=> Protein N6-methyl-L-lysine + S-Adenosyl-L-homocysteine (R03875, EC 2.1.1.354, 2.1.1.355, 2.1.1.356, 2.1.1.357, 2.1.1.359, 2.1.1.360, 2.1.1.361, 2.1.1.364, 2.1.1.367). Catalysed by [histone H3]-lysine9 N-methyltransferase (ecotropic virus integration site 1 protein): MECOM (141963059); [histone H3]-lysine4 N-trimethyltransferase ASH1L: ASH1L (141971740); [histone H3]-lysine4 N-trimethyltransferase MLL1: KMT2A (141970699); [histone H3]-lysine4 N-trimethyltransferase MLL3: KMT2C (141957823); [histone H3]-lysine4 N-trimethyltransferase MLL5: KMT2E (141959383); [histone H3]-lysine4 N-trimethyltransferase SETD1: SETD1B (141967260); [histone H3]-lysine36 N-trimethyltransferase: SETD2 (141958246); [histone H3]-lysine36 N-dimethyltransferase NSD2: NSD2 (141959952); [histone H3]-lysine4/36 N-trimethyltransferase SMYD: SMYD2 (141956490), SMYD1 (141959919), SMYD3 (141969613); [histone H3]-lysine79 N-trimethyltransferase: DOT1L (141971036); [histone H4]-lysine20 N-methyltransferase SETD8: KMT5A (141967248); [histone H3]-lysine27 N-trimethyltransferase EZH2: EZH2 (141958173); [histone H3]-lysine4 N-methyltransferase: SETD7 (141960156); [histone H3]-lysine9 N-trimethyltransferase PRDM2: PRDM2 (141969263); [histone H3]-lysine36 N-dimethyltransferase SETMAR: 141964185; [histone H3]-lysine36 N-dimethyltransferase NSD1: NSD1 (141964897); [histone H3]-lysine27 N-trimethyltransferase EZH1: EZH1 (141970430); [histone H4]-lysine20 N-methyltransferase PRDM6: PRDM6 (141973693); [histone H3]-lysine9 N-methyltransferase: PRDM16 (141969139).
Protein N6-methyl-L-lysine => Protein N6,N6-dimethyl-L-lysine. S-Adenosyl-L-methionine + Protein N6-methyl-L-lysine <=> S-Adenosyl-L-homocysteine + Protein N6,N6-dimethyl-L-lysine (R04866, EC 2.1.1.354, 2.1.1.355, 2.1.1.356, 2.1.1.357, 2.1.1.359, 2.1.1.360). Catalysed by [histone H3]-lysine4 N-trimethyltransferase ASH1L: ASH1L; [histone H3]-lysine4 N-trimethyltransferase MLL1: KMT2A; [histone H3]-lysine4 N-trimethyltransferase MLL3: KMT2C; [histone H3]-lysine4 N-trimethyltransferase MLL5: KMT2E; [histone H3]-lysine4 N-trimethyltransferase SETD1: SETD1B; [histone H3]-lysine36 N-trimethyltransferase: SETD2; [histone H3]-lysine36 N-dimethyltransferase NSD2: NSD2; [histone H3]-lysine4/36 N-trimethyltransferase SMYD: SMYD2, SMYD1, SMYD3; [histone H3]-lysine79 N-trimethyltransferase: DOT1L; [histone H3]-lysine27 N-trimethyltransferase EZH2: EZH2; [histone H3]-lysine9 N-trimethyltransferase PRDM2: PRDM2; [histone H3]-lysine36 N-dimethyltransferase SETMAR: 141964185; [histone H3]-lysine36 N-dimethyltransferase NSD1: NSD1; [histone H3]-lysine27 N-trimethyltransferase EZH1: EZH1.
Protein N6,N6-dimethyl-L-lysine => Protein N6,N6,N6-trimethyl-L-lysine. S-Adenosyl-L-methionine + Protein N6,N6-dimethyl-L-lysine <=> S-Adenosyl-L-homocysteine + Protein N6,N6,N6-trimethyl-L-lysine (R04867, EC 2.1.1.354, 2.1.1.355, 2.1.1.356, 2.1.1.359, 2.1.1.360, 2.1.1.366). Catalysed by [histone H3]-lysine4 N-trimethyltransferase ASH1L: ASH1L; [histone H3]-lysine4 N-trimethyltransferase MLL1: KMT2A; [histone H3]-lysine4 N-trimethyltransferase MLL3: KMT2C; [histone H3]-lysine4 N-trimethyltransferase MLL5: KMT2E; [histone H3]-N6,N6-dimethyl-lysine9 N-methyltransferase: SETDB1 (141971745); [histone H3]-lysine4 N-trimethyltransferase SETD1: SETD1B; [histone H3]-lysine36 N-trimethyltransferase: SETD2; [histone H3]-lysine36 N-dimethyltransferase NSD2: NSD2; [histone H3]-lysine4/36 N-trimethyltransferase SMYD: SMYD2, SMYD1, SMYD3; [histone H3]-lysine79 N-trimethyltransferase: DOT1L; [histone H3]-lysine27 N-trimethyltransferase EZH2: EZH2; [histone H3]-lysine9 N-trimethyltransferase PRDM2: PRDM2; [histone H3]-lysine36 N-dimethyltransferase NSD1: NSD1; [histone H3]-lysine27 N-trimethyltransferase EZH1: EZH1.
N6,N6,N6-Trimethyl-L-lysine => (3S)-3-Hydroxy-N6,N6,N6-trimethyl-L-lysine. N6,N6,N6-Trimethyl-L-lysine + 2-Oxoglutarate + Oxygen <=> (3S)-3-Hydroxy-N6,N6,N6-trimethyl-L-lysine + Succinate + CO2 (R03451, EC 1.14.11.8). Catalysed by trimethyllysine dioxygenase: TMLHE (141964641).
4-Trimethylammoniobutanal => 4-Trimethylammoniobutanoate. 4-Trimethylammoniobutanal + NAD+ + H2O <=> 4-Trimethylammoniobutanoate + NADH + H+ (R03283, EC 1.2.1.3, 1.2.1.47). Catalysed by aldehyde dehydrogenase (NAD+): ALDH2 (141967459), ALDH3A2 (141968516); aldehyde dehydrogenase family 9 member A1: ALDH9A1 (141960805); aldehyde dehydrogenase family 7 member A1: ALDH7A1.

[Modules complete in this genome]
Lysine degradation, lysine => saccharopine => acetoacetyl-CoA (M00032)
